Nitrate reduction (assimilation) in Trichoderma atroviride IMI 206040

Class: Nitrogen metabolism. Proteins placed by automatic annotation (unreviewed entries).

Other members. Genes: TRIATDRAFT_256104 (G9NQM5)
